Molybdopterin biosynthesis in Pirellula staleyi DSM 6068

Class: Cofactor biosynthesis. Proteins placed by automatic annotation (unreviewed entries).

Member: molybdopterin adenylyltransferase (EC 2.7.7.75). Genes: Psta_4259 (D2R458)
  molybdopterin + ATP + H(+) = adenylyl-molybdopterin + diphosphate [RHEA:31331]
Member: molybdopterin molybdotransferase (EC 2.10.1.1). Genes: Psta_2706 (D2R6S4)
  adenylyl-molybdopterin + molybdate = Mo-molybdopterin + AMP + H(+) [RHEA:35047]
Member: GTP 3',8-cyclase (EC 4.1.99.22). Genes: moaA (Psta_2345, D2R3R1)
  GTP + AH2 + S-adenosyl-L-methionine = (8S)-3',8-cyclo-7,8-dihydroguanosine 5'-triphosphate + 5'-deoxyadenosine + L-methionine + A + H(+) [RHEA:49576]
Member: cyclic pyranopterin monophosphate synthase (EC 4.6.1.17). Genes: moaC (Psta_3132, D2QWJ3)
  (8S)-3',8-cyclo-7,8-dihydroguanosine 5'-triphosphate = cyclic pyranopterin phosphate + diphosphate [RHEA:49580]
